MapMan bin: Protein biosynthesis > translation elongation > eEF2 mRNA-translocation factor activity > regulatory eEF2 diphthamide-modification > diphthine amidation accessory protein (DPH7)
Species: Trochodendron aralioides
Database: MapMan bin assignment (PLAZA 5.0)
Identifier: 17.5.2.2.7
Parent bin: Protein biosynthesis > translation elongation > eEF2 mRNA-translocation factor activity > regulatory eEF2 diphthamide-modification

Genes assigned to this bin (1):
- TAR622G1114
